Peptidoglycan biosynthesis in Nesterenkonia sandarakina

Class: Cell wall biogenesis. Proteins placed by automatic annotation (unreviewed entries).

Member: D-alanine--D-alanine ligase (EC 6.3.2.4). Genes: ddl (AVL63_03615, A0A0W8IGQ3)
  2 D-alanine + ATP = D-alanyl-D-alanine + ADP + phosphate + H(+) [RHEA:11224]
Member: UDP-N-acetylmuramate dehydrogenase (EC 1.3.1.98). Genes: murB (AVL63_09505, A0A0W8IKH1)
  UDP-N-acetyl-alpha-D-muramate + NADP(+) = UDP-N-acetyl-3-O-(1-carboxyvinyl)-alpha-D-glucosamine + NADPH + H(+) [RHEA:12248]
Member: glutamate racemase (EC 5.1.1.3). Genes: murI (AVL63_04200, A0A0W8ICT5)
  L-glutamate = D-glutamate [RHEA:12813]
Member: UDP-N-acetylmuramoyl-L-alanine--D-glutamate ligase (EC 6.3.2.9). Genes: murD (AVL63_03225, A0A0W8IG76)
  UDP-N-acetyl-alpha-D-muramoyl-L-alanine + D-glutamate + ATP = UDP-N-acetyl-alpha-D-muramoyl-L-alanyl-D-glutamate + ADP + phosphate + H(+) [RHEA:16429]
Member: UDP-N-acetylglucosamine 1-carboxyvinyltransferase (EC 2.5.1.7). Genes: murA (AVL63_03600, A0A0W8IGN5)
  phosphoenolpyruvate + UDP-N-acetyl-alpha-D-glucosamine = UDP-N-acetyl-3-O-(1-carboxyvinyl)-alpha-D-glucosamine + phosphate [RHEA:18681]
Member: UDP-N-acetylmuramate--L-alanine ligase (EC 6.3.2.8). Genes: murC (AVL63_03240, A0A0W8IH62)
  UDP-N-acetyl-alpha-D-muramate + L-alanine + ATP = UDP-N-acetyl-alpha-D-muramoyl-L-alanine + ADP + phosphate + H(+) [RHEA:23372]
Member: UDP-N-acetylmuramoyl-tripeptide--D-alanyl-D-alanine ligase (EC 6.3.2.10). Genes: murF (AVL63_03215, A0A0W8IH17)
  D-alanyl-D-alanine + UDP-N-acetyl-alpha-D-muramoyl-L-alanyl-gamma-D-glutamyl-meso-2,6-diaminopimelate + ATP = UDP-N-acetyl-alpha-D-muramoyl-L-alanyl-gamma-D-glutamyl-meso-2,6-diaminopimeloyl-D-alanyl-D-alanine + ADP + phosphate + H(+) [RHEA:28374]
Member: phospho-N-acetylmuramoyl-pentapeptide-transferase (EC 2.7.8.13). Genes: mraY (AVL63_03220, A0A0W8IGB3)
  UDP-N-acetyl-alpha-D-muramoyl-L-alanyl-gamma-D-glutamyl-meso-2,6-diaminopimeloyl-D-alanyl-D-alanine + di-trans,octa-cis-undecaprenyl phosphate = di-trans,octa-cis-undecaprenyl diphospho-N-acetyl-alpha-D-muramoyl-L-alanyl-D-glutamyl-meso-2,6-diaminopimeloyl-D-alanyl-D-alanine + UMP [RHEA:28386]
Member: undecaprenyldiphospho-muramoylpentapeptide beta-N-acetylglucosaminyltransferase (EC 2.4.1.227). Genes: murG (AVL63_03235, A0A0W8IGQ8)
  di-trans,octa-cis-undecaprenyl diphospho-N-acetyl-alpha-D-muramoyl-L-alanyl-D-glutamyl-meso-2,6-diaminopimeloyl-D-alanyl-D-alanine + UDP-N-acetyl-alpha-D-glucosamine = di-trans,octa-cis-undecaprenyl diphospho-[N-acetyl-alpha-D-glucosaminyl-(1->4)]-N-acetyl-alpha-D-muramoyl-L-alanyl-D-glutamyl-meso-2,6-diaminopimeloyl-D-alanyl-D-alanine + UDP + H(+) [RHEA:31227]
Member: lipid II isoglutaminyl synthase (glutamine-hydrolyzing) (EC 6.3.5.13); glutaminase (EC 3.5.1.2). Genes: gatD (AVL63_11285, A0A0W8IHX5)
  beta-D-GlcNAc-(1->4)-Mur2Ac(oyl-L-Ala-gamma-D-Glu-L-Lys-D-Ala-D-Ala)-di-trans,octa-cis-undecaprenyl diphosphate + L-glutamine + ATP + H2O = beta-D-GlcNAc-(1->4)-Mur2Ac(oyl-L-Ala-D-isoglutaminyl-L-Lys-D-Ala-D-Ala)-di-trans,octa-cis-undecaprenyl diphosphate + L-glutamate + ADP + phosphate + H(+) [RHEA:57928]
  L-glutamine + H2O = L-glutamate + NH4(+) [RHEA:15889]
Member: lipid II isoglutaminyl synthase (glutamine-hydrolyzing) (EC 6.3.5.13). Genes: murT (AVL63_11290, A0A0W8IIN4)
  beta-D-GlcNAc-(1->4)-Mur2Ac(oyl-L-Ala-gamma-D-Glu-L-Lys-D-Ala-D-Ala)-di-trans,octa-cis-undecaprenyl diphosphate + L-glutamine + ATP + H2O = beta-D-GlcNAc-(1->4)-Mur2Ac(oyl-L-Ala-D-isoglutaminyl-L-Lys-D-Ala-D-Ala)-di-trans,octa-cis-undecaprenyl diphosphate + L-glutamate + ADP + phosphate + H(+) [RHEA:57928]
  beta-D-GlcNAc-(1->4)-Mur2Ac(oyl-L-Ala-gamma-D-O-P-Glu-L-Lys-D-Ala-D-Ala)-di-trans,octa-cis-undecaprenyl diphosphate + NH4(+) = beta-D-GlcNAc-(1->4)-Mur2Ac(oyl-L-Ala-D-isoglutaminyl-L-Lys-D-Ala-D-Ala)-di-trans,octa-cis-undecaprenyl diphosphate + phosphate + H(+) [RHEA:57932]
  beta-D-GlcNAc-(1->4)-Mur2Ac(oyl-L-Ala-gamma-D-Glu-L-Lys-D-Ala-D-Ala)-di-trans,octa-cis-undecaprenyl diphosphate + ATP = beta-D-GlcNAc-(1->4)-Mur2Ac(oyl-L-Ala-gamma-D-O-P-Glu-L-Lys-D-Ala-D-Ala)-di-trans,octa-cis-undecaprenyl diphosphate + ADP [RHEA:59488]
